One subsystem of EMBL GEMs Enterococcus thailandicus F0711D 46, a genome-scale metabolic model of Enterococcus thailandicus F0711D 46: 13 reactions and 8 genes.
The model file names no subsystems; reactions are grouped by the subsystem or pathway that their identifiers have in BiGG, VMH, KEGG or MetaCyc, so a group may be only a fragment of its pathway.

1. 3-deoxy-D-arabino-heptulosonate 7-phosphate synthetase, EC 2.5.1.54
   D-Erythrose 4-phosphate + H2O + Phosphoenolpyruvate → 2-Dehydro-3-deoxy-D-arabino-heptonate 7-phosphate + Phosphate  (cytosol)
   Genes: aroF [WP_067482211_1]

2. 3-dehydroquinate synthase, EC 4.2.3.4
   2-Dehydro-3-deoxy-D-arabino-heptonate 7-phosphate → 3-Dehydroquinate + Phosphate  (cytosol)
   Genes: WP_067482209.1

3. 3-dehydroquinate dehydratase, irreversible, EC 4.2.1.10
   3-Dehydroquinate → 3-Dehydroshikimate + H2O  (cytosol)
   Genes: aroD [WP_067484056_1]

4. Shikimate dehydrogenase, EC 1.1.1.282
   3-Dehydroshikimate + H+ + NADPH ⇌ NADP+ + Shikimate  (cytosol)
   Genes: CK496_RS06935 [WP_067482213_1]

5. Shikimate kinase, EC 2.7.1.71
   ATP + Shikimate → ADP + H+ + Shikimate 5-phosphate  (cytosol)
   Genes: CK496_RS06910 [WP_067482203_1]

6. 3-phosphoshikimate 1-carboxyvinyltransferase, EC 2.5.1.19
   Phosphoenolpyruvate + Shikimate 5-phosphate ⇌ 5-O-(1-Carboxyvinyl)-3-phosphoshikimate + Phosphate  (cytosol)
   Genes: WP_067482205.1

7. Chorismate synthase, EC 4.2.3.5
   5-O-(1-Carboxyvinyl)-3-phosphoshikimate → Chorismate + Phosphate  (cytosol)
   Genes: WP_067482207.1

8. Chorismate mutase, EC 5.4.99.5
   Chorismate → Prephenate  (cytosol)
   Genes: aroF [WP_067482211_1]

9. Prephenate dehydratase, EC 4.2.1.91
   H+ + Prephenate → CO2 + H2O + Phenylpyruvate  (cytosol)

10. Indolepyruvate ferredoxin oxidoreductase (phenylpyvurate)
   CoA + Phenylpyruvate + Ferredoxin (oxidized form 4:2) ⇌ CO2 + H+ + Phenylacetyl-CoA + Ferredoxin (reduced form 4:2)  (cytosol)

11. Phenylalanine transaminase, EC 2.6.1.9
   2-Oxoglutarate + L-Phenylalanine ⇌ L-Glutamate + Phenylpyruvate  (cytosol)
   Genes: WP_067481203.1

12. Tyrosine transaminase, EC 2.6.1.1, 2.6.1.5, 2.6.1.57
   2-Oxoglutarate + L-Tyrosine ⇌ 3-(4-Hydroxyphenyl)pyruvate + L-Glutamate  (cytosol)
   Genes: WP_067481203.1

13. Quinate dehydrogenase, EC 1.1.1.282
   NAD+ + Quinate ⇌ 3-Dehydroquinate + 2 H+ + NADH  (cytosol)
   Genes: CK496_RS06935 [WP_067482213_1]

Genes: aroF, WP_067482207.1, WP_067482209.1, aroD, WP_067481203.1, WP_067482205.1, CK496_RS06935, CK496_RS06910

Subsystem: Tyrosine, Tryptophan, and Phenylalanine Metabolism